AMP biosynthesis via salvage pathway in Salmo salar

Class: Purine metabolism. Proteins placed by automatic annotation (unreviewed entries).

Sub-pathway: AMP from adenine
Step 1 of 1: adenine phosphoribosyltransferase (EC 2.4.2.7). Genes: aprt (A0A1S3KTP9)
  AMP + diphosphate = 5-phospho-alpha-D-ribose 1-diphosphate + adenine [RHEA:16609]

Sub-pathway: AMP from adenosine
Step 1 of 1: adenosine kinase (EC 2.7.1.20). Genes: B5DGF0, ADK (C0H8Q7), LOC100196663 (A0A1S3N1P8)
  adenosine + ATP = AMP + ADP + H(+) [RHEA:20824]

Not placed at a step:
Other members. Genes: adkb (A0A1S2X541), LOC100196663 (A0A1S2X753)
